MapMan bin: Protein modification > targeting peptide maturation > mitochondrion > MPP mitochondrial signal peptidase heterodimer > subunit alpha
Species: Elaeis guineensis
Database: MapMan bin assignment (PLAZA 5.0)
Identifier: 18.11.2.2.1
Parent bin: Protein modification > targeting peptide maturation > mitochondrion > MPP mitochondrial signal peptidase heterodimer

Genes assigned to this bin (3):
- p5.00_sc00059_p0008
- p5.00_sc00116_p0012
- p5.00_sc00182_p0045
